# One carbon pool by folate - Edwardsiella tarda
KEGG pathway etd00670
Organism: Edwardsiella tarda (Prokaryotes > Bacteria > Enterobacteria > Edwardsiella)
Projected from a reference pathway through KEGG orthologs, so not all of it need apply to this organism.
Class: Metabolism > Metabolism of cofactors and vitamins

## C1-unit interconversion, prokaryotes (module M00140, complete in this genome)
1. Tetrahydrofolate <=> 5,10-Methylenetetrahydrofolate. 5,10-Methylenetetrahydrofolate + Glycine + H2O <=> Tetrahydrofolate + L-Serine (R00945, EC 2.1.2.1). Catalysed by glycine hydroxymethyltransferase: ETAF_2559.
2. 5,10-Methylenetetrahydrofolate <=> 5,10-Methenyltetrahydrofolate. 5,10-Methylenetetrahydrofolate + NADP+ <=> 5,10-Methenyltetrahydrofolate + NADPH (R01220, EC 1.5.1.5). Catalysed by methylenetetrahydrofolate dehydrogenase (NADP+) / methenyltetrahydrofolate cyclohydrolase: ETAF_2428.
3. 5,10-Methenyltetrahydrofolate <=> 10-Formyltetrahydrofolate. 5,10-Methenyltetrahydrofolate + H2O <=> 10-Formyltetrahydrofolate + H+ (R01655, EC 3.5.4.9). Catalysed by methylenetetrahydrofolate dehydrogenase (NADP+) / methenyltetrahydrofolate cyclohydrolase: ETAF_2428.
4. 10-Formyltetrahydrofolate <=> Tetrahydrofolate. Tetrahydrofolate + Formate + ATP <=> ADP + Orthophosphate + 10-Formyltetrahydrofolate (R00943, EC 6.3.4.3). Catalysed by formate--tetrahydrofolate ligase: ETAF_1539.

## Further reactions
  5-Methyltetrahydrofolate <=> Tetrahydrofolate. 5-Methyltetrahydrofolate + L-Homocysteine <=> Tetrahydrofolate + L-Methionine (R00946, EC 2.1.1.13). Catalysed by 5-methyltetrahydrofolate--homocysteine methyltransferase: ETAF_0172.
  Tetrahydrofolate <=> 5,10-Methylenetetrahydrofolate. [Protein]-S8-aminomethyldihydrolipoyllysine + Tetrahydrofolate <=> Dihydrolipoylprotein + 5,10-Methylenetetrahydrofolate + Ammonia (R04125, EC 2.1.2.10). Catalysed by glycine cleavage system T protein (aminomethyltransferase): ETAF_2671.
  5,10-Methylenetetrahydrofolate <=> Dihydrofolate. dUMP + 5,10-Methylenetetrahydrofolate <=> Dihydrofolate + dTMP (R02101, EC 2.1.1.45). Catalysed by thymidylate synthase: ETAF_0645.
  Dihydrofolate <=> Tetrahydrofolate. Tetrahydrofolate + NAD+ <=> Dihydrofolate + NADH + H+ (R00936, EC 1.5.1.3). Catalysed by dihydrofolate reductase: ETAF_0543; dihydromonapterin reductase / dihydrofolate reductase: folM (ETAF_1585).
  Dihydrofolate <=> Tetrahydrofolate. Tetrahydrofolate + NADP+ <=> Dihydrofolate + NADPH + H+ (R00939, EC 1.5.1.3). Catalysed by dihydrofolate reductase: ETAF_0543; dihydromonapterin reductase / dihydrofolate reductase: folM.
  5,10-Methylenetetrahydrofolate => 5-Methyltetrahydrofolate. 5-Methyltetrahydrofolate + NAD+ <=> 5,10-Methylenetetrahydrofolate + NADH + H+ (R07168, EC 1.5.1.54). Catalysed by methylenetetrahydrofolate reductase (NADH): ETAF_3147.
  5,10-Methenyltetrahydrofolate => Folinic acid. Folinic acid <=> 5,10-Methenyltetrahydrofolate + H2O (R02300, EC 2.1.2.10). Catalysed by glycine cleavage system T protein (aminomethyltransferase): ETAF_2671.
  Folinic acid => 5,10-Methenyltetrahydrofolate. ATP + Folinic acid + H+ <=> ADP + Orthophosphate + 5,10-Methenyltetrahydrofolate (R02301, EC 6.3.3.2). Catalysed by 5-formyltetrahydrofolate cyclo-ligase: ETAF_2678.
  5,10-Methenyltetrahydrofolate => Tetrahydrofolate. 5'-Phosphoribosylglycinamide + 5,10-Methenyltetrahydrofolate + H2O <=> 5'-Phosphoribosyl-N-formylglycinamide + Tetrahydrofolate (R04326, EC 2.1.2.2). Catalysed by phosphoribosylglycinamide formyltransferase 1: ETAF_1012.
  10-Formyltetrahydrofolate => Tetrahydrofolate. 10-Formyltetrahydrofolate + H2O <=> Formate + Tetrahydrofolate (R00944, EC 3.5.1.10). Catalysed by formyltetrahydrofolate deformylase: ETAF_1391.
  10-Formyltetrahydrofolate => Tetrahydrofolate. L-Methionyl-tRNA + 10-Formyltetrahydrofolate <=> Tetrahydrofolate + N-Formylmethionyl-tRNA (R03940, EC 2.1.2.9). Catalysed by methionyl-tRNA formyltransferase: ETAF_2888.
  10-Formyltetrahydrofolate <=> Tetrahydrofolate. 10-Formyltetrahydrofolate + 5'-Phosphoribosylglycinamide <=> Tetrahydrofolate + 5'-Phosphoribosyl-N-formylglycinamide (R04325, EC 2.1.2.2). Catalysed by phosphoribosylglycinamide formyltransferase 1: ETAF_1012.
  10-Formyltetrahydrofolate <=> Tetrahydrofolate. 10-Formyltetrahydrofolate + 1-(5'-Phosphoribosyl)-5-amino-4-imidazolecarboxamide <=> Tetrahydrofolate + 1-(5'-Phosphoribosyl)-5-formamido-4-imidazolecarboxamide (R04560, EC 2.1.2.3). Catalysed by phosphoribosylaminoimidazolecarboxamide formyltransferase / IMP cyclohydrolase: ETAF_0159.
  Folate => Tetrahydrofolate. Tetrahydrofolate + 2 NAD+ <=> Folate + 2 NADH + 2 H+ (R00937, EC 1.5.1.3). Catalysed by dihydrofolate reductase: ETAF_0543.
  Folate => Tetrahydrofolate. Tetrahydrofolate + 2 NADP+ <=> Folate + 2 NADPH + 2 H+ (R00940, EC 1.5.1.3). Catalysed by dihydrofolate reductase: ETAF_0543.
  Folate <=> Dihydrofolate. Dihydrofolate + NAD+ <=> Folate + NADH + H+ (R02235, EC 1.5.1.3). Catalysed by dihydrofolate reductase: ETAF_0543.
  Folate <=> Dihydrofolate. Dihydrofolate + NADP+ <=> Folate + NADPH + H+ (R02236, EC 1.5.1.3). Catalysed by dihydrofolate reductase: ETAF_0543.

## Modules complete in this genome
  Tetrahydrofolate biosynthesis, GTP => THF (M00126)
  C1-unit interconversion, prokaryotes (M00140)
  Cysteine biosynthesis, homocysteine + serine => cysteine (M00338)
  Glycine cleavage system (M00621)
